7-cyano-7-deazaguanine biosynthesis in Rickettsia montanensis str. OSU 85-930

Class: Purine metabolism. Proteins placed by automatic annotation (unreviewed entries).

Member: 6-carboxytetrahydropterin synthase (EC 4.1.2.50). Genes: MCI_05365 (H8KC97)
  7,8-dihydroneopterin 3'-triphosphate + H2O = 6-carboxy-5,6,7,8-tetrahydropterin + triphosphate + acetaldehyde + 2 H(+) [RHEA:27966]
Member: 7-carboxy-7-deazaguanine synthase (EC 4.3.99.3). Genes: queE (MCI_01865, H8KBP7)
  6-carboxy-5,6,7,8-tetrahydropterin + H(+) = 7-carboxy-7-carbaguanine + NH4(+) [RHEA:27974]
Member: 7-cyano-7-deazaguanine synthase (EC 6.3.4.20). Genes: queC (MCI_02625, H8KCG8)
  7-carboxy-7-carbaguanine + NH4(+) + 2 ATP = 7-cyano-7-carbaguanine + 2 AMP + 2 diphosphate + 2 H(+) [RHEA:27982]
